MapMan bin: Multi-process regulation > Rop-GTPase regulatory system > RopGEF guanine nucleotide exchange factor activities > exchange factor (SWAP70)
Species: Vaccinium macrocarpon
Database: MapMan bin assignment (PLAZA 5.0)
Identifier: 27.4.3.3
Parent bin: Multi-process regulation > Rop-GTPase regulatory system > RopGEF guanine nucleotide exchange factor activities

Genes assigned to this bin (1):
- vmacro08738
